CDP-diacylglycerol biosynthesis in Pseudomonas meliae

Class: Phospholipid metabolism. Proteins placed by automatic annotation (unreviewed entries).

Sub-pathway: CDP-diacylglycerol from sn-glycerol 3-phosphate
Step 3 of 3: phosphatidate cytidylyltransferase (EC 2.7.7.41). Genes: ALO64_01044 (A0A0P9UJ96)
  a 1,2-diacyl-sn-glycero-3-phosphate + CTP + H(+) = a CDP-1,2-diacyl-sn-glycerol + diphosphate [RHEA:16229]
